TOMM22: predicted functional interactions
Reactome functional interaction network. Organism: Homo sapiens.

- TOMM22 has a predicted functional interaction (classifier score) with CHCHD4 (0.90), GRPEL1 (0.94), MGARP (0.89), MTCH1 (0.90), MTCH2 (0.89), MTX1 (0.97), MTX2 (0.97), MTX3 (0.89), RAB1B (0.90), RAB7A (0.89), SAMM50 (0.97), TIMM10 (0.94), TIMM13 (0.90), TIMM17A (0.90), TIMM17B (0.93), TIMM22 (0.89), TIMM23 (0.92), TIMM50 (0.96), TIMM8A (0.92), TIMM8B (0.91), TIMM9 (0.92), TOMM40L (0.96).